Organism: Brassica oleracea
Source: MapMan bin assignment (PLAZA 5.0)

Genes assigned to this bin (2):
- BolC6t35383H
- BolC8t47360H

MapMan bin: Protein modification > glycosylation > N-linked glycosylation > DPMS dolichol-phosphate-mannose synthase complex > membrane-anchor component DPMS3
Identifier: 18.1.1.2.3
Parent bin: Protein modification > glycosylation > N-linked glycosylation > DPMS dolichol-phosphate-mannose synthase complex
